16bestgem Fistulifera solaris: 6-hydroxymethyl-dihydropterin diphosphate biosynthesis III (Chlamydia)
Organism: Fistulifera solaris
3 reactions and 12 genes.

- 4 H2O + GTP -> 3 H+ + 2 phosphate + 2,5-diamino-6-(5-phospho-D-ribosylamino)pyrimidin-4(3H)-one + formate in the cytosol. 3,4-dihydroxy 2-butanone 4-phosphate synthase / GTP cyclohydrolase II, encoded by (FisN_18Hh260 and FisN_18Lh260) or (FisN_10Hh129 and FisN_10Lh129) or (FisN_25Hh028 and FisN_25Lh028) or (FisN_3Hh541 and FisN_3Lh541) or (FisN_15Lh259 and FisN_15Hh259).
- D-erythro-7,8-dihydroneopterin -> glycolaldehyde + 6-(hydroxymethyl)-7,8-dihydropterin in the cytosol. 2-Amino-4-hydroxy-6-(D-erythro-1,2,3-trihydroxypropyl)-7,8-, encoded by FisN_31Lh092 and FisN_31Hh092.
- 6-(hydroxymethyl)-7,8-dihydropterin + ATP -> H+ + (7,8-dihydropterin-6-yl)methyl diphosphate + AMP in the cytosol. 2-amino-4-hydroxy-6- hydroxymethyldihydropteridine diphosphokinase / dihydropteroate synthase, encoded by FisN_31Lh092 and FisN_31Hh092.